UMP biosynthesis via de novo pathway in Silvibacterium bohemicum

Class: Pyrimidine metabolism. Proteins placed by automatic annotation (unreviewed entries).

Sub-pathway: (S)-dihydroorotate from bicarbonate
Step 1 of 3: carbamoyl-phosphate synthase (glutamine-hydrolyzing) (EC 6.3.5.5); glutaminase (EC 3.5.1.2). Genes: carA (HNQ77_004482, A0A841JYG9)
  hydrogencarbonate + L-glutamine + 2 ATP + H2O = carbamoyl phosphate + L-glutamate + 2 ADP + phosphate + 2 H(+) [RHEA:18633]
  L-glutamine + H2O = L-glutamate + NH4(+) [RHEA:15889]
Step 1 of 3: carbamoyl-phosphate synthase (glutamine-hydrolyzing) (EC 6.3.5.5); carbamoyl-phosphate synthase (ammonia) (EC 6.3.4.16). Genes: carB (HNQ77_004481, A0A841JYR4)
  hydrogencarbonate + L-glutamine + 2 ATP + H2O = carbamoyl phosphate + L-glutamate + 2 ADP + phosphate + 2 H(+) [RHEA:18633]
  hydrogencarbonate + NH4(+) + 2 ATP = carbamoyl phosphate + 2 ADP + phosphate + 2 H(+) [RHEA:18029]
Step 2 of 3: aspartate carbamoyltransferase (EC 2.1.3.2). Genes: pyrB (HNQ77_004867, A0A841JZY7)
  carbamoyl phosphate + L-aspartate = N-carbamoyl-L-aspartate + phosphate + H(+) [RHEA:20013]
Step 3 of 3: dihydroorotase (EC 3.5.2.3). Genes: pyrC (HNQ77_004866, A0A841K1L3)
  (S)-dihydroorotate + H2O = N-carbamoyl-L-aspartate + H(+) [RHEA:24296]

Sub-pathway: UMP from orotate
Step 1 of 2: orotate phosphoribosyltransferase (EC 2.4.2.10). Genes: pyrE (HNQ77_002937, A0A841K1B8)
  orotidine 5'-phosphate + diphosphate = orotate + 5-phospho-alpha-D-ribose 1-diphosphate [RHEA:10380]
Step 2 of 2: orotidine-5'-phosphate decarboxylase (EC 4.1.1.23). Genes: pyrF (HNQ77_003048, A0A841JVB1)
  orotidine 5'-phosphate + H(+) = UMP + CO2 [RHEA:11596]

Not placed at a step:
Member. Genes: pyrD (HNQ77_000172, A0A841JW70)
  (S)-dihydroorotate + A = orotate + AH2 [RHEA:18073]
